Teichoic acid biosynthesis - Polynucleobacter duraquae
KEGG pathway pdq00552
Organism: Polynucleobacter duraquae (Prokaryotes > Bacteria > Betaproteobacteria > Polynucleobacter)
Derived from the reference map by orthology, which does not show that the pathway is active here.
Class: Metabolism > Glycan biosynthesis and metabolism

[Reactions]
  di-trans,poly-cis-Undecaprenyl diphosphate => di-trans,poly-cis-Undecaprenyl phosphate. di-trans,poly-cis-Undecaprenyl diphosphate + H2O <=> di-trans,poly-cis-Undecaprenyl phosphate + Orthophosphate (R05627, EC 3.6.1.27). Catalysed by undecaprenyl-diphosphatase: CL55_00002680.
